urate conversion to allantoin I

Organism: Sorghum bicolor
Source: SorghumBicolorCyc table of 20230103 (computationally predicted pathway/genome database)

Identifier: PWY-5691
Pathway class: Urate Degradation
Linked pathways: (S)-(+)-allantoin -> Allantoin Degradation
Evidence in the reference record: computational, experimental
References: PMID 1998721

Summary (from the reference record of this pathway):
The purine degradation pathway plays an important role in nitrogen metabolism in most organisms. The final product of de novo purine biosynthesis, IMP, is degraded through sequential enzymatic steps into urate, which contains a high level of nitrogen [PMID 11891236] (see purine nucleotides degradation I (plants)). In most organisms, including some bacteria, plants, and certain animals, urate is metabolized via a common pathway, producing the stereospecific form (S)-(+)-allantoin as the final product [PMID 16317038]. Some organisms that are not able to degrade urate include humans, apes, birds and reptiles [PMID 16462750]. It has previously been thought that allantoin is formed from urate in a single step, catalyzed by sepiapterin reductase. However, it is now established that the process involves three different enzymes [PMID 16462750]. In the first step of the pathway factor-independent urate hydroxylase catalyzes the conversion of urate to 5-hydroxyisourate. 5-hydroxyisourate is relatively unstable, and indeed decomposes in vitro to yield allantoin. However, this spontaneous reaction is unlikely to be physiologically relevant, because spontaneous decomposition yields racemic allantoin, while organisms contain mostly the (S)-(+)-allantoin enantiomer. An enzyme that catalyzes the hydrolysis of the N1-C6 bond of 5-hydroxyisourate, forming 2-oxo-4-hydroxy-4-carboxy-5-ureidoimidazoline, has been discovered and isolated from Glycine max [PMID 10567345]. An enzyme that catalyzes the decarboxylation of 2-oxo-4-hydroxy-4-carboxy-5-ureidoimidazoline to (S)-(+)-allantoin was first discovered in mouse [PMID 16462750] and later purified from Arabidopsis thaliana col[PMID 20167108, 20511299] and Bacillus subtilis [PMID 17567580]. This pathway is part of various metaboilc processes, including both degradative pathways, such as the degradation of purines to glyoxylate and urea or ammonia, and biosynthetic pathways, such as the plant biosynthesis of ureides, which is part of the mechanism used by tropical legumes to trasport the nitrogen fixed by their bacterial symbionts in the root nodules to the rest of the plant (see ureide biosynthesis).

Reactions in order:
1. urate + dioxygen + H2O => (S)-5-hydroxyisourate + hydrogen peroxide (EC 1.7.3.3; URATE-OXIDASE-RXN)
   enzyme: urate hydroxylase, encoded by Sobic.003G366400
2. (S)-5-hydroxyisourate + H2O => (S)-2-oxo-4-hydroxy-4-carboxy-5-ureidoimidazoline + H+ (EC 3.5.2.17; 3.5.2.17-RXN)
   enzyme: 5-hydroxyisourate hydrolase, encoded by Sobic.001G350400
3. H+ + (S)-2-oxo-4-hydroxy-4-carboxy-5-ureidoimidazoline => (S)-(+)-allantoin + CO2 (EC 4.1.1.97; RXN-6201)
   enzyme: 5-hydroxy-2-oxo-4-ureido-2,5-dihydro-1H imidazole-5-carboxylate decarboxylase, encoded by Sobic.001G350400

Genes (2): Sobic.003G366400, Sobic.001G350400
